EMBL GEMs Acetobacter nitrogenifigens DSM 23921 LMG 23498: Purine metabolism
Organism: Acetobacter nitrogenifigens DSM 23921 LMG 23498
4 reactions and 2 genes.
The model file names no subsystems; reactions are grouped by the subsystem or pathway that their identifiers have in BiGG, VMH, KEGG or MetaCyc, so a group may be only a fragment of its pathway.

reaction | equation | compartment | EC | gene rule | PMID
Allantoin transport in via proton symport | Allantoin [extracellular space] + H+ [extracellular space] <-> Allantoin [cytosol] + H+ [cytosol] | several | - | WP_051292036.1 | -
Deoxyadenosine kinase | ATP + Deoxyadenosine -> ADP + DAMP + H+ | cytosol | 2.7.1.76 | - | -
Deoxyguanosine kinase | ATP + Deoxyguanosine -> ADP + DGMP + H+ | cytosol | 2.7.1.113, 2.7.1.145, 2.7.1.74 | - | -
Gnnuc | Guanosine + H2O -> Guanine + D-Ribose | cytosol | 3.2.2.8 | WP_051292393.1 | -

Genes: WP_051292036.1, WP_051292393.1